Organism: Streptomyces diacarni. Proteins placed by automatic annotation (unreviewed entries).

Member: trehalose-phosphatase (EC 3.1.3.12). Genes: otsB (DTL70_01210, A0A367FES5)
  alpha,alpha-trehalose 6-phosphate + H2O = alpha,alpha-trehalose + phosphate [RHEA:23420]

Pathway: trehalose biosynthesis (glycan biosynthesis) in Streptomyces diacarni.
